Pantothenate/CoA biosynthesis in Salinicoccus halodurans H3B36

Genome GCF_001005905.1 (Bacilli); 8 of 13 orthologous groups present.

- PanB, Ketopantoate hydroxymethyltransferase (COG0413; EC 2.1.2.11): AAT16_RS06095 (WP_046790022.1, 268 aa)
- PanE, Ketopantoate reductase (COG1893; EC 1.1.1.169): AAT16_RS06090 (WP_046790021.1, 289 aa)
- PanD, Aspartate 1-decarboxylase (COG0853; EC 4.1.1.11): AAT16_RS06105 (WP_046790024.1, 130 aa)
- PanC, Pantothenate synthetase (pantoate--beta-alanine ligase, AMP-forming) (COG0414; EC 6.3.2.1): AAT16_RS06100 (WP_046790023.1, 282 aa)
- PanK, Pantothenate kinase (COG5146; EC 2.7.1.33): AAT16_RS11795 (WP_046790991.1, 265 aa)
- CoaBC, Phosphopantothenoylcysteine synthetase (COG0452; EC 4.1.1.36;EC 6.3.2.5): AAT16_RS05570 (WP_046789922.1, 395 aa)
- CoaD, Phosphopantetheine adenylyltransferase (COG0669; EC 2.7.7.3): AAT16_RS05355 (WP_046789882.1, 161 aa)
- CoaE, Dephospho-CoA kinase (COG0237; EC 2.7.1.24): AAT16_RS08290 (WP_046790414.1, 196 aa)
Not found in this genome: GadA (COG0076), aPPS (COG1701), CoaA (COG1072), PoK (COG1829), CAB4 (COG1019)
